Organism: Homo sapiens

Components:
- EML1 (Echinoderm microtubule-associated protein-like 1, UniProt O00423)
- EML2 (Echinoderm microtubule-associated protein-like 2, UniProt O95834)
- TUBB4B (Tubulin beta-4B chain, UniProt P68371)
- CDC42EP1 (Cdc42 effector protein 1, UniProt Q00587)
- NEK9 (Serine/threonine-protein kinase Nek9, UniProt Q8TD19)
- EML4 (Echinoderm microtubule-associated protein-like 4, UniProt Q9HC35)

hu.MAP: huMAP3_09835.1
Evidence: machine learning method evidence used in automatic assertion (ECO:0008004)

Complex: Predicted complex CDC42EP1-EML1-EML2-EML4 and others
Complex Portal accession: CPX-13119